One subsystem of Gut microbiome atlas model msp_1666, a genome-scale metabolic model of [Mollicutes] bacterium Phil14 (metagenomic species pangenome msp_1666): 8 reactions.
The model file names no subsystems; reactions are grouped by the subsystem or pathway that their identifiers have in BiGG, VMH, KEGG or MetaCyc, so a group may be only a fragment of its pathway.

- L-Arginine + H+ => CO2 + Agmatine in the cytosol. L-Arginine carboxy-lyase (EC 4.1.1.19), no gene assigned.
- H2O + Agmatine => Urea + Putrescine in the cytosol. Agmatine amidinohydrolase (EC 3.5.3.11), no gene assigned.
- 2-Oxoglutarate + Putrescine <=> L-Glutamate + 4-Aminobutanal in the cytosol. putrescine:2-oxoglutarate aminotransferase (EC 2.6.1.29, 2.6.1.82), no gene assigned.
- H2O + NADP + 4-Aminobutanal => NADPH + 2 H+ + GABA in the cytosol. 4-Aminobutyraldehyde:NAD+ oxidoreductase (EC 1.2.1.3), no gene assigned.
- H2O + NAD + 4-Aminobutanal => NADH + 2 H+ + GABA in the cytosol. 4-aminobutanal:NAD+ 1-oxidoreductase (EC 1.2.1.19, 1.2.1.3), no gene assigned.
- H2O + Agmatine => NH3 + N-Carbamoylputrescine in the cytosol. Agmatine iminohydrolase (EC 3.5.3.12), no gene assigned.
- H2O + 2 H+ + N-Carbamoylputrescine => CO2 + NH3 + Putrescine in the cytosol. N-Carbamoylputrescine amidohydrolase (EC 3.5.1.53), no gene assigned.
- H2O + NAD + N4-Acetylaminobutanal => NADH + 2 H+ + 4-Acetamidobutanoate in the cytosol. N4-Acetylaminobutanal:NAD+ oxidoreductase (EC 1.2.1.3), no gene assigned.

Subsystem: Arginine and proline metabolism